Pathway: Arachidonic acid metabolism - Anopheles maculipalpis
KEGG pathway amap00590
Organism: Anopheles maculipalpis (Eukaryotes > Animals > Insects > Diptera)
Genes are placed on KEGG's reference pathway by orthology. The organism may not use every step.
Only part of this genome's gene assignments is listed here.
Class: Metabolism > Lipid metabolism

## Reactions
Phosphatidylcholine <=> Arachidonate. Phosphatidylcholine + H2O <=> 1-Acyl-sn-glycero-3-phosphocholine + Arachidonate (R01317, EC 3.1.1.4). Catalysed by secretory phospholipase A2: 126556331, 126557726, 126562689, GXIVsPLA2 (126568459); calcium-independent phospholipase A2: iPLA2-VIA (126561565).
Prostaglandin F2alpha => 15-Keto-prostaglandin F2alpha. Prostaglandin F2alpha + NAD+ <=> 15-Keto-prostaglandin F2alpha + NADH + H+ (R02683, EC 1.1.1.141). Catalysed by 15-hydroxyprostaglandin dehydrogenase (NAD): 126558863, 126562883.
Prostaglandin H2 <=> Prostaglandin E2 (R02265, EC 5.3.99.3). Catalysed by microsomal prostaglandin-E synthase 2: Su(P) (126562424); cytosolic prostaglandin-E synthase: p23 (126568539).
Prostaglandin E2 => (5Z,13E)-11alpha-Hydroxy-9,15-dioxoprost-5,13-dienoate. Prostaglandin E2 + NAD+ <=> (5Z,13E)-11alpha-Hydroxy-9,15-dioxoprost-5,13-dienoate + NADH + H+ (R02580, EC 1.1.1.141). Catalysed by 15-hydroxyprostaglandin dehydrogenase (NAD): 126558863, 126562883.
(5Z,13E)-11alpha-Hydroxy-9,15-dioxoprost-5,13-dienoate => (5Z)-11alpha-Hydroxy-9,15-dioxoprostanoate. (5Z)-11alpha-Hydroxy-9,15-dioxoprostanoate + NAD+ <=> (5Z,13E)-11alpha-Hydroxy-9,15-dioxoprost-5,13-dienoate + NADH + H+ (R04556, EC 1.3.1.48). Catalysed by prostaglandin reductase 1: 126559116, 126559157, 126565020, 126567699.
(5Z,13E)-11alpha-Hydroxy-9,15-dioxoprost-5,13-dienoate => (5Z)-11alpha-Hydroxy-9,15-dioxoprostanoate. (5Z)-11alpha-Hydroxy-9,15-dioxoprostanoate + NADP+ <=> (5Z,13E)-11alpha-Hydroxy-9,15-dioxoprost-5,13-dienoate + NADPH + H+ (R04557, EC 1.3.1.48). Catalysed by prostaglandin reductase 1: 126559116, 126559157, 126565020, 126567699.
Prostaglandin H2 <=> Prostaglandin D2 (R02266, EC 5.3.99.2). Catalysed by prostaglandin-H2 D-isomerase / glutathione transferase: GstS1 (126556328).
15(S)-HPETE => (15S)-15-Hydroxy-5,8,11-cis-13-trans-eicosatetraenoate. 2 Glutathione + 15(S)-HPETE <=> Glutathione disulfide + (15S)-15-Hydroxy-5,8,11-cis-13-trans-eicosatetraenoate + H2O (R07035, EC 1.11.1.12). Catalysed by phospholipid-hydroperoxide glutathione peroxidase: 126559242.
Leukotriene A4 => Leukotriene B4. Leukotriene A4 + H2O <=> Leukotriene B4 (R03057, EC 3.3.2.6). Catalysed by leukotriene-A4 hydrolase: 126564293.
Leukotriene B4 => 12-Keto-leukotriene B4. Leukotriene B4 + NAD+ <=> 12-Keto-leukotriene B4 + H+ + NADH (R03863, EC 1.3.1.48). Catalysed by prostaglandin reductase 1: 126559116, 126559157, 126565020, 126567699.
Leukotriene B4 => 12-Keto-leukotriene B4. Leukotriene B4 + NADP+ <=> 12-Keto-leukotriene B4 + H+ + NADPH (R03864, EC 1.3.1.48). Catalysed by prostaglandin reductase 1: 126559116, 126559157, 126565020, 126567699.
Leukotriene C4 => Leukotriene D4. Leukotriene C4 + H2O <=> Leukotriene D4 + L-Glutamate (R09875, EC 3.4.19.14). Catalysed by gamma-glutamyltranspeptidase / glutathione hydrolase / leukotriene-C4 hydrolase: 126556595, 126560421, 126560670.
5(S)-HPETE => 5(S)-HETE. 2 Glutathione + 5(S)-HPETE <=> Glutathione disulfide + 5(S)-HETE + H2O (R07034, EC 1.11.1.12). Catalysed by phospholipid-hydroperoxide glutathione peroxidase: 126559242.
12(S)-HPETE => 12(S)-HETE. 2 Glutathione + 12(S)-HPETE <=> Glutathione disulfide + 12(S)-HETE + H2O (R13043, EC 1.11.1.12). Catalysed by phospholipid-hydroperoxide glutathione peroxidase: 126559242.
